Organism: Aurantiacibacter luteus. Proteins placed by automatic annotation (unreviewed entries).

Sub-pathway: UDP from UMP (UMPK route)
Step 1 of 1: UMP kinase (EC 2.7.4.22). Genes: pyrH (AAW00_02275, A0A0G9MX39)
  UMP + ATP = UDP + ADP [RHEA:24400]

Sub-pathway: CTP from UDP
Step 2 of 2: CTP synthase (glutamine hydrolyzing) (EC 6.3.4.2). Genes: pyrG (AAW00_03335, A0A0G9N1Q5)
  UTP + L-glutamine + ATP + H2O = CTP + L-glutamate + ADP + phosphate + 2 H(+) [RHEA:26426]
  L-glutamine + H2O = L-glutamate + NH4(+) [RHEA:15889]
  UTP + NH4(+) + ATP = CTP + ADP + phosphate + 2 H(+) [RHEA:16597]

Pathway: CTP biosynthesis via de novo pathway (pyrimidine metabolism) in Aurantiacibacter luteus.
